Organism: Megasphaera elsdenii DSM 20460
Category: Metabolite Pathway / Metabolic
Propagated by homology from SMP0000841

Description
Galactose can be synthesized through two pathways: melibiose degradation involving an alpha galactosidase and lactose degradation involving a beta galactosidase. Melibiose is first transported inside the cell through the melibiose:Li+/Na+/H+ symporter. Once inside the cell, melibiose is degraded through alpha galactosidase into an alpha-D-galactose and a beta-D-glucose. The beta-D-glucose is phosphorylated by a glucokinase to produce a beta-D-glucose-6-phosphate which can spontaneously be turned into a alpha D glucose 6 phosphate. This alpha D-glucose-6-phosphate is metabolized into a glucose -1-phosphate through a phosphoglucomutase-1. The glucose -1-phosphate is transformed into a uridine diphosphate glucose through UTP--glucose-1-phosphate uridylyltransferase. The product, uridine diphosphate glucose, can undergo a reversible reaction in which it can be turned into uridine diphosphategalactose through an UDP-glucose 4-epimerase. Galactose can also be produced by lactose degradation involving a lactose permease to uptake lactose from the environment and a beta-galactosidase to turn lactose into Beta-D-galactose. Beta-D-galactose can also be uptaken from the environment through a galactose proton symporter. Galactose is degraded through the following process: Beta-D-galactose is introduced into the cytoplasm through a galactose proton symporter, or it can be synthesized from an alpha lactose that is introduced into the cytoplasm through a lactose permease. Alpha lactose interacts with water through a beta-galactosidase resulting in a beta-D-glucose and beta-D-galactose. Beta-D-galactose is isomerized into D-galactose. D-Galactose undergoes phosphorylation through a galactokinase, hence producing galactose 1 phosphate. On the other side of the pathway, a gluose-1-phosphate (product of the interaction of alpha-D-glucose 6-phosphate with a phosphoglucomutase resulting in a alpha-D-glucose-1-phosphate, an isomer of Glucose 1-phosphate, or an isomer of Beta-D-glucose 1-phosphate) interacts with UTP and a hydrogen ion in order to produce a uridine diphosphate glucose. This is followed by the interaction of galactose-1-phosphate with an established amount of uridine diphosphate glucose through a galactose-1-phosphate uridylyltransferase, which in turn output a glucose-1-phosphate and a uridine diphosphate galactose. The glucose -1-phosphate is transformed into a uridine diphosphate glucose through UTP--glucose-1-phosphate uridylyltransferase. The product, uridine diphosphate glucose, can undergo a reversible reaction in which it can be turned into uridine diphosphategalactose through an UDP-glucose 4-epimerase, and so the cycle can keep going as long as more lactose or galactose is imported into the cell

Proteins
Transporter; Cysteine desulfurase; Putative phosphoglucomutase; UDP-glucose 4-epimerase; Galactose-1-phosphate uridylyltransferase; UTP--glucose-1-phosphate uridylyltransferase; Glucose-6-phosphate isomerase; Phosphocarrier protein HPr; Pgi

Genes in the diagram
MELS_0750, MELS_1261, MELS_0555, MELS_0686, uvrC, MELS_0979, MELS_1912, MELS_2082, MELS_0654, MELS_1680, MELS_0200, MELS_1149, MELS_1983, pgi, MELS_1676, MELS_0516, MELS_0335, MELS_0382

Compounds and other labels in the diagram
Adenosine diphosphate; Adenosine triphosphate; D-Galactose; Galactose 1-phosphate; Gluconeogenesis; Glucose 6-phosphate; Hydrogen Ion; L-Malic acid; Lithium; Melibiose; Protein; Pyrophosphate; Sodium; Uridine diphosphategalactose; Uridine diphosphate glucose; Uridine triphosphate; Water; α-D-Glucose; α-D-glucose-1-phosphate; α-Lactose; β-D-Galactose; β-D-Glucose; β-D-glucose 1-phosphate; β-D-Glucose 6-phosphate

Reactions among these elements
1. β-D-glucose 1-phosphate + Uridine triphosphate + Hydrogen Ion => Uridine diphosphate glucose + Pyrophosphate; catalyst: UTP--glucose-1-phosphate uridylyltransferase
2. Galactose 1-phosphate + Uridine diphosphate glucose => Uridine diphosphategalactose + α-D-glucose-1-phosphate; catalyst: galactose-1-phosphate uridylyltransferase
3. Uridine diphosphategalactose => Uridine diphosphate glucose; catalyst: UDP-glucose 4-epimerase, galactose-1-phosphate uridylyltransferase, Galactose-1-phosphate uridylyltransferase
4. α-D-glucose-1-phosphate + Uridine triphosphate + Hydrogen Ion => Pyrophosphate + Uridine diphosphate glucose; catalyst: UTP--glucose-1-phosphate uridylyltransferase
5. α-D-Glucose <=> β-D-Glucose
6. β-D-glucose 1-phosphate => α-D-glucose-1-phosphate
7. β-D-Glucose 6-phosphate <=> Glucose 6-phosphate; catalyst: Glucose-6-phosphate isomerase, glucose-6-phosphate isomerase

Pathway: Galactose Metabolism (SMP0403701)